Organism: Lichenibacterium ramalinae. Proteins placed by automatic annotation (unreviewed entries).

Sub-pathway: glycolate from 2-phosphoglycolate
Step 1 of 1: phosphoglycolate phosphatase (EC 3.1.3.18). Genes: D3272_03575 (A0A4Q2RKQ8)
  2-phosphoglycolate + H2O = glycolate + phosphate [RHEA:14369]

Pathway: glycolate biosynthesis (organic acid metabolism) in Lichenibacterium ramalinae.
